One subsystem of 2497436.3 (emmamglass/ProbioticsAndWomensHealth), a genome-scale metabolic model of Enterobacter quasiroggenkampii: 3 reactions and 1 gene.
The model file names no subsystems; reactions are grouped by the subsystem or pathway that their identifiers have in BiGG, VMH, KEGG or MetaCyc, so a group may be only a fragment of its pathway.

1. (-)-Limonene,NADPH:oxygen oxidoreductase (6-hydroxylating), EC 1.14.13.48
   NADPH + O2 + H+ + Limonene → (-)-trans-Carveol + H2O + NADP  (cytosol)
   Genes: ag:AAC25032

2. Carveol Dehydrogenase, EC 1.1.1.243
   NADP + (-)-trans-Carveol ⇌ Carvol + NADPH + H+  (cytosol)
   Genes: ag:AAC25032

3. (-)-Limonene,NADPH:oxygen oxidoreductase (7-hydroxylating), EC 1.14.13.49
   NADPH + O2 + H+ + Limonene → Perillyl alcohol + H2O + NADP  (cytosol)
   Genes: ag:AAC25032

Subsystem: Monoterpenoid biosynthesis